folate polyglutamylation II

Organism: Solanum lycopersicum
Source: LycoCyc Gramene table (computationally predicted pathway/genome database)

Identifier: PWY-2161B
Pathway class: Folate Biosynthesis
Evidence in the reference record: computational

Summary (from the reference record of this pathway):
General Background Folates are required in a variety of reactions (known as one-carbon metabolism) in both bacterial and mammalian tissues, where they act as carriers of one-carbon units in various oxidation states. These one-carbon units are utilized in the biosynthesis of various cellular components, including glycine, methionine, formylmethionine, thymidylate, pantothenate and purine nucleotides. During folate biosynthesis the enzyme EC 6.3.2.12, dihydrofolate synthase, adds an L-glutamate residue to 7,8-dihydropteroate, resulting in 7,8-dihydrofolate monoglutamate, also known as H2PteGlu1. This molecule in turn is reduced by dihydrofolate reductase to tetrahydropteroyl mono-L-glutamate (tetrahydrofolate, H4PteGlu1, or THF) (see superpathway of tetrahydrofolate biosynthesis and salvage). THF can then be converted to several other folate molecules [PMID 11501996] (see folate transformations I). However, most folate molecules are further modified in cells by successive additions of L-glutamate residues, forming folate polyglutamates (or folylpoly-γ-glutamates) (see folate polyglutamylation). Most of the glutamate residues are added by γ-carboxy-linked polyglutamylation via an amide linkage to the γ-carboxylate group of the folate or folate derivative. Since these isopeptide bonds are different from the more common α-carboxyl-linked amide bonds, they are not hydrolyzed by most peptidases or proteases. About This Pathway As vertebrates are not able to synthesize folate in vivo, they are absolutely dependent on nutritional sources, making folate a vitamin. Food folates exist mainly as the polyglutamylated forms N5-methyl-tetrahydrofolate (N5-methyl-H4PteGlun) and N10-formyl-tetrahydrofolate (N10-formyl-H4PteGlun) [PMID 405403]. In animals, during the absorption of food folates, which are usually polyglutamylated, the folate derivatives are hydrolyzed to a mono-glutamate level prior to transport by the enzyme EC 3.4.19.9, γ-glutamyl hydrolase. The monoglutamylated forms are then metabolized within the enterocyte into N5-methyl-tetrahydropteroyl mono-L-glutamate. This monoglutamyl folate coenzyme is the plasma form of the vitamin [PMID 13906633, 2736319], and is transported to peripheral tissues where it is demethylated by the vitamin B12-dependent EC 2.1.1.13, methionine synthase, to monoglutamyl tetrahydrofolate (H4PteGlu1). γ-Glutamyl hydrolases were characterized from multiple sources, and exhibit either endo- or exopeptidase activity, depending on the organism and tissue of origin [PMID 6547136]. In mammals they are often lysosomal with an acidic pH optimum [PMID 2174100]. The enzyme is often sulfhydryl and zinc dependent [PMID 2867095, 2341911], may be heavily glycosylated [PMID 1150668, 8343522], and has molecular mass between 50 and 150 kDa.

Steps:
1. a folylpolyglutamate(n) + L-glutamate + ATP => a folylpolyglutamate(n) + phosphate + ADP (EC 6.3.2.17; RXN-3742)
   enzyme: tetrahydrofolylpolyglutamate synthase, encoded by SGN-U574931, SGN-U574933
   enzyme: folylpolyglutamate synthetase, encoded by SGN-U569464
2. a tetrahydrofolate + n-1 H2O => 5,6,7,8-tetrahydrofolate + n-1 L-glutamate (EC 3.4.19.9; RXN-3741)
   enzyme: gamma-glutamyl hydrolase||gamma-glutamyl hydrolase||gamma-glutamyl hydrolase, encoded by SGN-U583306
   enzyme: gamma-glutamyl hydrolase||folylpolyglutamate gamma-glutamyl hydrolase||gamma-glutamyl hydrolase, encoded by SGN-U572010, SGN-U572009, SGN-U572008, SGN-U596207

Genes (8): SGN-U574931, SGN-U569464, SGN-U574933, SGN-U583306, SGN-U572010, SGN-U572009, SGN-U572008, SGN-U596207
